Pathway: Thiamine metabolism - Chryseobacterium cucumeris
KEGG pathway ccuc00730
Organism: Chryseobacterium cucumeris (Prokaryotes > Bacteria > Bacteroidota > Chryseobacterium)
Genes are placed on KEGG's reference pathway by orthology. The organism may not use every step.
Only part of this genome's gene assignments is listed here.
Class: Metabolism > Metabolism of cofactors and vitamins

## Reactions
  L-Tyrosine => Iminoglycine. L-Tyrosine + S-Adenosyl-L-methionine + Reduced acceptor <=> Iminoglycine + 4-Cresol + 5'-Deoxyadenosine + L-Methionine + Acceptor (R10246, EC 4.1.99.19). Catalysed by 2-iminoacetate synthase: thiH (JNG87_17450).
  Aminoimidazole ribotide => 4-Amino-2-methyl-5-(phosphooxymethyl)pyrimidine. Aminoimidazole ribotide + S-Adenosyl-L-methionine <=> 4-Amino-2-methyl-5-(phosphooxymethyl)pyrimidine + 5'-Deoxyadenosine + L-Methionine + Formate + CO (R03472, EC 4.1.99.17). Catalysed by phosphomethylpyrimidine synthase: thiC (JNG87_17475).
  Thiamin monophosphate => Thiamin diphosphate. ATP + Thiamin monophosphate <=> ADP + Thiamin diphosphate (R00617, EC 2.7.4.16). Catalysed by thiamine-monophosphate kinase: thiL (JNG87_04720).
  Thiamin monophosphate => Thiamine. Thiamin monophosphate + H2O <=> Thiamine + Orthophosphate (R02135, EC 3.1.3.1, 3.1.3.100). Catalysed by alkaline phosphatase: JNG87_03010; ribosome biogenesis GTPase / thiamine phosphate phosphatase: rsgA (JNG87_06925).
  Thiamin diphosphate => Thiamin monophosphate. Thiamin diphosphate + H2O <=> Thiamin monophosphate + Orthophosphate (R00615, EC 3.6.1.-). Catalysed by ribosome biogenesis GTPase / thiamine phosphate phosphatase: rsgA.
